Organism: Lotus japonicus
Source: MapMan bin assignment (MapMan store resource 543)

Genes assigned to this bin (1):
- lotjagi4g1v0037300

MapMan bin: Coenzyme metabolism > phylloquinone biosynthesis > 1,4-dihydroxy-2-naphtoate-phytyltransferase (MenA/ABC4)
Identifier: 7.14.7
Parent bin: Coenzyme metabolism > phylloquinone biosynthesis
